XMP biosynthesis via salvage pathway in Roseovarius tolerans

Class: Purine metabolism. Proteins placed by automatic annotation (unreviewed entries).

Sub-pathway: XMP from xanthine
Step 1 of 1: xanthine phosphoribosyltransferase (EC 2.4.2.22); hypoxanthine phosphoribosyltransferase (EC 2.4.2.8). Genes: gpt (ROTO_06130, A0A0L6CYC9)
  XMP + diphosphate = xanthine + 5-phospho-alpha-D-ribose 1-diphosphate [RHEA:10800]
  GMP + diphosphate = guanine + 5-phospho-alpha-D-ribose 1-diphosphate [RHEA:25424]
  IMP + diphosphate = hypoxanthine + 5-phospho-alpha-D-ribose 1-diphosphate [RHEA:17973]
